A KEGG organism pathway
Organism: Neophocaena asiaeorientalis asiaeorientalis (Yangtze finless porpoise) (Eukaryotes > Animals > Mammals > Artiodactyla)
Projected from a reference pathway through KEGG orthologs, so not all of it need apply to this organism.

Interactions and regulation (reference wiring, genes placed by orthology)
- Key: -> activation, -| inhibition, => induced expression, =| repressed expression, --- binding, -+- dissociation, ..> indirect effect, -/- lost interaction, ... state change.
- L-Leucine -| SESN2
- SESN2 -| MIOS group (MIOS, SEH1L, WDR24, WDR59, SEC13)
- MIOS group -| DEPDC5/NPRL2/NPRL3
- DEPDC5/NPRL2/NPRL3 -| RRAGA/112396523 [RRAGA_B]
- RRAGA/112396523 [RRAGA_B] --- RRAGC/RRAGD
- L-Arginine -| CASTOR1
- CASTOR1 -| MIOS group
- CASTOR1 --- CASTOR2
- SLC7A5 --- SLC3A2
- AMP -> PRKAA1/PRKAA2
- PRKAA1/PRKAA2 -> the complex of TSC1/TSC2 + TBC1D7 (phosphorylation)
- PRKAA1/PRKAA2 -| MTOR (phosphorylation)
- the complex of TSC1/TSC2 + TBC1D7 -| RHEB
- RHEB -> MTOR
- MTOR --- MLST8; TELO2; RPTOR; TTI1
- MTOR -> CLIP1; GRB10/112414965 [GRB10]; LPIN1/LPIN3/LPIN2; RPS6KB2/RPS6KB1 (phosphorylation)
- MTOR -| ULK1/ULK2; EIF4EBP1 (phosphorylation)
- TELO2 --- TTI1
- EIF4EBP1 -| EIF4E group (EIF4E, EIF4E2, EIF4E1B, 112406614 [EIF4E])
- RPS6KB2/RPS6KB1 -> EIF4B/112411041 [EIF4B]; RPS6 (phosphorylation)
- the complex of STK11 + STRADA/STRADB/112398572 [STRADA] + CAB39/CAB39L -> PRKAA1/PRKAA2 (phosphorylation)
- SLC38A9 -> LAMTOR1 group (LAMTOR1, LAMTOR2, LAMTOR3, LAMTOR4, LAMTOR5, 112400774 [LAMTOR2])
- LAMTOR1 group -> the complex of RRAGA/112396523 [RRAGA_B] + RRAGC/RRAGD
- the complex of RRAGA/112396523 [RRAGA_B] + RRAGC/RRAGD -> MTOR
- ATP6V1A group (ATP6V1A, ATP6V1B1, ATP6V1B2, ATP6V1C2, ATP6V1C1, ATP6V1D, ATP6V1E1, ATP6V1E2, ATP6V1F, ATP6V1G2, ATP6V1G1, ATP6V1G3, ATP6V1H) -> LAMTOR1 group
- FNIP1/FNIP2 --- FLCN
- the complex of FLCN + FNIP1/FNIP2 -> the complex of RRAGA/112396523 [RRAGA_B] + RRAGC/RRAGD
- SKP2 -| RRAGA/112396523 [RRAGA_B] (ubiquitination)
- RNF152 -| RRAGA/112396523 [RRAGA_B] (ubiquitination)
- WNT1 group (WNT1, WNT2, WNT2B, WNT3, WNT3A, WNT4, WNT5B, WNT5A, WNT6, WNT7B, WNT7A, WNT8B, WNT8A, WNT9B, WNT9A, WNT10B, WNT10A, WNT11, WNT16) -> the complex of FZD7 group (FZD7, FZD1, FZD2, FZD3, FZD4, FZD5, FZD6, FZD9, FZD10, 112413704 [FZD5_8]) + LRP6/LRP5
- the complex of FZD7 group + LRP6/LRP5 -> DVL2/DVL1/DVL3
- DVL2/DVL1/DVL3 -| GSK3B
- GSK3B -> the complex of TSC1/TSC2 + TBC1D7 (phosphorylation)
- TNF -> TNFRSF1A
- TNFRSF1A -> IKBKB
- IKBKB -| the complex of TSC1/TSC2 + TBC1D7 (phosphorylation)
- FZD7 group --- LRP6/LRP5
- DDIT4 -> the complex of TSC1/TSC2 + TBC1D7
- DEPTOR -| MTOR
- PTEN -| Phosphatidylinositol-3,4,5-trisphosphate (phosphorylation)
- Phosphatidylinositol-3,4,5-trisphosphate -> PDPK1
- PDPK1 -> AKT3/AKT1/AKT2 (phosphorylation)
- AKT3/AKT1/AKT2 -> CHUK
- AKT3/AKT1/AKT2 -| AKT1S1; the complex of TSC1/TSC2 + TBC1D7 (phosphorylation)
- AKT1S1 -| RPTOR; MTOR
- CHUK -> MTOR (phosphorylation)
- MTOR --- RICTOR
- MTOR -> RHOA; PRKCA/PRKCB/PRKCG; 112398354 [SGK1]/112409111 [SGK1] (phosphorylation)
- RICTOR --- MAPKAP1; PRR5/PRR5L
- IGF1/INS -> IGF1R/INSR
- IGF1R/INSR -> GRB2; IRS1
- GRB2 -> SOS2/SOS1
- SOS2/SOS1 -> HRAS/KRAS/NRAS
- HRAS/KRAS/NRAS -> BRAF/RAF1
- BRAF/RAF1 -> MAP2K1/MAP2K2 (phosphorylation)
- MAP2K1/MAP2K2 -> MAPK3/MAPK1 (phosphorylation)
- MAPK3/MAPK1 -> RPS6KA3 group (RPS6KA3, RPS6KA2, RPS6KA6, RPS6KA1) (phosphorylation)
- MAPK3/MAPK1 -| the complex of TSC1/TSC2 + TBC1D7 (phosphorylation)
- RPS6KA3 group -| the complex of TSC1/TSC2 + TBC1D7 (phosphorylation)
- IRS1 -> PIK3CD group (PIK3CD, PIK3CB, PIK3CA, PIK3R3, PIK3R1, PIK3R2) (phosphorylation)
- PIK3CD group -> Phosphatidylinositol-3,4,5-trisphosphate
- PIK3CD group -> MTOR (phosphorylation)
- GRB10/112414965 [GRB10] -| IGF1R/INSR
- RPS6KB2/RPS6KB1 -| IRS1 (phosphorylation)

Genes
- WNT2 (112408222): protein Wnt-2 [K00182]
- WNT2B (112413029): protein Wnt-2b isoform X1 [K00182]
- WNT3 (112410477): proto-oncogene Wnt-3 [K00312]
- WNT3A (112413363): protein Wnt-3a [K00312]
- WNT4 (112414265): protein Wnt-4 isoform X1 [K00408]
- WNT5B (112391774): protein Wnt-5b [K00444]
- WNT5A (112400593): protein Wnt-5a isoform X1 [K00444]
- WNT6 (112411853): protein Wnt-6 [K00445]
- WNT7B (112394578): protein Wnt-7b isoform X1 [K00572]
- WNT7A (112411995): protein Wnt-7a [K00572]
- WNT8B (112392982): protein Wnt-8b [K00714]
- WNT8A (112404476): protein Wnt-8a [K00714]
- PIK3CD (112402798): phosphatidylinositol 4,5-bisphosphate 3-kinase catalytic subunit delta isoform isoform X1 [K00922; EC 2.7.1.153]
- PIK3CB (112403325): phosphatidylinositol 4,5-bisphosphate 3-kinase catalytic subunit beta isoform [K00922; EC 2.7.1.153]
- PIK3CA (112406349): LOW QUALITY PROTEIN: phosphatidylinositol 4,5-bisphosphate 3-kinase catalytic subunit alpha isoform [K00922; EC 2.7.1.153]
- WNT9B (112410284): protein Wnt-9b [K01064]
- WNT9A (112413204): protein Wnt-9a [K01064]
- PTEN (112399575): phosphatidylinositol 3,4,5-trisphosphate 3-phosphatase and dual-specificity protein phosphatase PTEN [K01110; EC 3.1.3.16, 3.1.3.48, 3.1.3.67]
- WNT10B (112394239): protein Wnt-10b [K01357]
- WNT10A (112411902): protein Wnt-10a [K01357]
- WNT11 (112408006): protein Wnt-11 isoform X1 [K01384]
- WNT16 (112408236): protein Wnt-16 [K01558]
- ATP6V1H (112398172): V-type H+-transporting ATPase subunit H [K02144]
- ATP6V1A (112393208): V-type H+-transporting ATPase subunit A [K02145; EC 7.1.2.2]
- ATP6V1B1 (112407233): V-type proton ATPase subunit B, kidney isoform [K02147]
- ATP6V1B2 (112410665): V-type proton ATPase subunit B, brain isoform [K02147]
- ATP6V1C2 (112394777): V-type H+-transporting ATPase subunit C [K02148]
- ATP6V1C1 (112407340): V-type H+-transporting ATPase subunit C [K02148]
- ATP6V1D (112401169): V-type H+-transporting ATPase subunit D [K02149]
- ATP6V1E1 (112391741): V-type H+-transporting ATPase subunit E [K02150]
- ATP6V1E2 (112405270): V-type H+-transporting ATPase subunit E [K02150]
- ATP6V1F (112411675): V-type H+-transporting ATPase subunit F [K02151]
- ATP6V1G2 (112395467): V-type H+-transporting ATPase subunit G [K02152]
- ATP6V1G1 (112411395): V-type H+-transporting ATPase subunit G [K02152]
- ATP6V1G3 (112412507): V-type H+-transporting ATPase subunit G [K02152]
- FZD2 (112410297): frizzled-2 [K02235]
- FZD3 (112414984): frizzled-3 [K02329]
- DVL2 (112390405): segment polarity protein dishevelled homolog DVL-2 isoform X1 [K02353]
- DVL1 (112409865): segment polarity protein dishevelled homolog DVL-1 [K02353]
- DVL3 (112415175): segment polarity protein dishevelled homolog DVL-3 isoform X1 [K02353]
- FZD4 (112412116): frizzled-4 [K02354]
- FZD5 (112395239): frizzled-5 [K02375]
- 112413704: LOW QUALITY PROTEIN: frizzled-8-like [K02375]
- FZD6 (112399709): frizzled-6 [K02376]
- FZD7 (112407859): frizzled-7 [K02432]
- FZD1 (112413270): frizzled-1 [K02432]
- PIK3R3 (112400438): phosphatidylinositol 3-kinase regulatory subunit gamma [K02649]
- PIK3R1 (112404930): phosphatidylinositol 3-kinase regulatory subunit alpha isoform X1 [K02649]
- PIK3R2 (112414874): phosphatidylinositol 3-kinase regulatory subunit beta [K02649]
- PRKCA (112410312): protein kinase C alpha type [K02677; EC 2.7.11.13]
- HRAS (112402519): GTPase HRas isoform X1 [K02833]
- FZD9 (112401141): frizzled-9 [K02842]
- FZD10 (112408809): frizzled-10 [K02842]
- RPS6 (112401091): 40S ribosomal protein S6 [K02991]
- LRP6 (112391705): low-density lipoprotein receptor-related protein 6 isoform X1 [K03068]
- LRP5 (112402333): low-density lipoprotein receptor-related protein 5 isoform X1 [K03068]
- GSK3B (112415982): glycogen synthase kinase-3 beta isoform X1 [K03083; EC 2.7.11.26]
- SOS2 (112391586): son of sevenless homolog 2 isoform X1 [K03099]
- SOS1 (112405189): son of sevenless homolog 1 isoform X1 [K03099]
- TNF (112395421): tumor necrosis factor [K03156]
- TNFRSF1A (112391694): tumor necrosis factor receptor superfamily member 1A [K03158]
- WNT1 (112394416): proto-oncogene Wnt-1 [K03209]
- EIF4B (112394126): eukaryotic translation initiation factor 4B isoform X1 [K03258]
- 112411041: LOW QUALITY PROTEIN: eukaryotic translation initiation factor 4B-like [K03258]
- EIF4E (112393719): eukaryotic translation initiation factor 4E [K03259]
- EIF4E2 (112396716): eukaryotic translation initiation factor 4E type 2 isoform X1 [K03259]
- EIF4E1B (112397866): eukaryotic translation initiation factor 4E type 1B [K03259]
- 112406614: LOW QUALITY PROTEIN: eukaryotic translation initiation factor 4E-like [K03259]
- SKP2 (112406027): S-phase kinase-associated protein 2 isoform X1 [K03875]
- GRB2 (112410317): growth factor receptor-bound protein 2 [K04364]
- BRAF (112398096): serine/threonine-protein kinase B-raf isoform X1 [K04365; EC 2.7.11.1]
- RAF1 (112407243): RAF proto-oncogene serine/threonine-protein kinase isoform X1 [K04366; EC 2.7.11.1]
- MAP2K1 (112393112): dual specificity mitogen-activated protein kinase kinase 1 [K04368; EC 2.7.12.2]
- MAP2K2 (112400165): dual specificity mitogen-activated protein kinase kinase 2 [K04369; EC 2.7.12.2]
- LAMTOR3 (112393711): ragulator complex protein LAMTOR3 [K04370]
- MAPK3 (112399342): mitogen-activated protein kinase 3 [K04371; EC 2.7.11.24]
- MAPK1 (112412232): mitogen-activated protein kinase 1 [K04371; EC 2.7.11.24]
- RPS6KA3 (112395967): ribosomal protein S6 kinase alpha-3 isoform X1 [K04373; EC 2.7.11.1]
- RPS6KA2 (112399649): ribosomal protein S6 kinase alpha-2 isoform X1 [K04373; EC 2.7.11.1]
- RPS6KA6 (112401154): ribosomal protein S6 kinase alpha-6 [K04373; EC 2.7.11.1]
- RPS6KA1 (112414240): ribosomal protein S6 kinase alpha-1 isoform X1 [K04373; EC 2.7.11.1]
- AKT3 (112405757): RAC-gamma serine/threonine-protein kinase isoform X1 [K04456; EC 2.7.11.1]
- AKT1 (112408453): RAC-alpha serine/threonine-protein kinase [K04456; EC 2.7.11.1]
- AKT2 (112415459): RAC-beta serine/threonine-protein kinase [K04456; EC 2.7.11.1]
- CHUK (112392983): inhibitor of nuclear factor kappa-B kinase subunit alpha isoform X1 [K04467; EC 2.7.11.10]
- RHOA (112395211): transforming protein RhoA [K04513]
- INS (112402369): insulin [K04526]
- INSR (112400209): insulin receptor isoform X1 [K04527; EC 2.7.10.1]
- RPS6KB2 (112402503): ribosomal protein S6 kinase beta-2 [K04688; EC 2.7.11.1]
- RPS6KB1 (112408022): ribosomal protein S6 kinase beta-1 isoform X1 [K04688; EC 2.7.11.1]
- IGF1R (112390977): insulin-like growth factor 1 receptor isoform X1 [K05087; EC 2.7.10.1]
- IGF1 (112391070): insulin-like growth factor I isoform X1 [K05459]
- PDPK1 (112409350): 3-phosphoinositide-dependent protein kinase 1 isoform X1 [K06276; EC 2.7.11.1]
- SLC3A2 (112402288): 4F2 cell-surface antigen heavy chain [K06519]
- PRKAA1 (112405979): 5'-AMP-activated protein kinase catalytic subunit alpha-1 isoform X1 [K07198; EC 2.7.11.31]
- PRKAA2 (112407082): 5'-AMP-activated protein kinase catalytic subunit alpha-2 [K07198; EC 2.7.11.31]
- MTOR (112402675): serine/threonine-protein kinase mTOR isoform X1 [K07203; EC 2.7.11.1]
- RPTOR (112410361): regulatory-associated protein of mTOR isoform X1 [K07204]
- EIF4EBP1 (112413144): eukaryotic translation initiation factor 4E-binding protein 1 [K07205]
- TSC1 (112411342): hamartin isoform X1 [K07206]
- TSC2 (112409519): tuberin isoform X1 [K07207]
- RHEB (112405904): GTP-binding protein Rheb [K07208]
- IKBKB (112413114): inhibitor of nuclear factor kappa-B kinase subunit beta isoform X1 [K07209; EC 2.7.11.10]
- STK11 (112396326): serine/threonine-protein kinase STK11 isoform X1 [K07298; EC 2.7.11.1]
- KRAS (112391643): GTPase KRas isoform X1 [K07827]
- NRAS (112413065): GTPase NRas [K07828]
- MLST8 (112409401): target of rapamycin complex subunit LST8 isoform X1 [K08266]
- RICTOR (112405978): rapamycin-insensitive companion of mTOR [K08267]
- ULK2 (112404650): serine/threonine-protein kinase ULK2 [K08269; EC 2.7.11.1]
- DDIT4 (112396166): DNA damage-inducible transcript 4 protein [K08270]
- 112398572: LOW QUALITY PROTEIN: STE20-related kinase adapter protein alpha-like [K08271]
- STRADA (112410200): STE20-related kinase adapter protein alpha isoform X1 [K08271]
- CAB39 (112396700): calcium binding protein 39 [K08272]
- CAB39L (112406654): calcium binding protein 39 [K08272]
- FLCN (112404365): folliculin [K09594]
- CLIP1 (112408743): CAP-Gly domain-containing linker protein 1 [K10421]
- TELO2 (112409342): telomere length regulation protein [K11137]
- 112398354: LOW QUALITY PROTEIN: serine/threonine-protein kinase Sgk1-like [K13302; EC 2.7.11.1]
- 112409111: serine/threonine-protein kinase Sgk1 isoform X1 [K13302; EC 2.7.11.1]
- SLC7A5 (112393412): solute carrier family 7 (L-type amino acid transporter), member 5 [K13780]
- SEC13 (112396449): protein SEC13 homolog [K14004]
- SEH1L (112412181): nucleoporin SEH1 isoform X1 [K14299]
- SLC38A9 (112413396): solute carrier family 38 (sodium-coupled neutral amino acid transporter), member 9 [K14995]
- RNF152 (112406196): E3 ubiquitin-protein ligase RNF152 [K15705; EC 2.3.2.27]
- LPIN1 (112394775): phosphatidate phosphatase LPIN [K15728; EC 3.1.3.4]
- LPIN3 (112398557): phosphatidate phosphatase LPIN [K15728; EC 3.1.3.4]
- LPIN2 (112409043): phosphatidate phosphatase LPIN [K15728; EC 3.1.3.4]
- IRS1 (112396733): insulin receptor substrate 1 [K16172]
- AKT1S1 (112415646): proline-rich AKT1 substrate 1 [K16184]
- 112396523: Ras-related GTP-binding protein A/B [K16185]
- RRAGA (112401100): Ras-related GTP-binding protein A/B [K16185]
- RRAGC (112395557): Ras-related GTP-binding protein C/D [K16186]
- RRAGD (112401275): Ras-related GTP-binding protein C/D [K16186]
- LAMTOR5 (112397794): ragulator complex protein LAMTOR5 [K16344]
- STRADB (112407890): STE20-related kinase adapter protein beta isoform X1 [K17532]
- PRKCB (112399411): protein kinase C beta type isoform X1 [K19662; EC 2.7.11.13]
- PRKCG (112397907): protein kinase C gamma type [K19663; EC 2.7.11.13]
- GRB10 (112412696): growth factor receptor-bound protein 10 [K20064]
- 112414965: growth factor receptor-bound protein 10 [K20064]
- SESN2 (112414375): sestrin 2 [K20394]
- TBC1D7 (112412560): TBC1 domain family member 7 [K20396]
- LAMTOR1 (112390777): ragulator complex protein LAMTOR1 [K20397]
- 112400774: ragulator complex protein LAMTOR2 [K20398]
- LAMTOR2 (112401686): ragulator complex protein LAMTOR2 [K20398]
- LAMTOR4 (112399948): ragulator complex protein LAMTOR4 [K20399]
- FNIP1 (112397460): folliculin-interacting protein 1 [K20400]
- FNIP2 (112400413): folliculin-interacting protein 2 [K20401]
- DEPTOR (112397120): DEP domain-containing mTOR-interacting protein [K20402]
- TTI1 (112398504): TELO2-interacting protein 1 [K20403]
- DEPDC5 (112415157): SEA/GATOR complex protein SEA1/DEPDC5 [K20404]
- NPRL2 (112400921): nitrogen permease regulator 2 [K20405]
- NPRL3 (112409344): nitrogen permease regulator 3 [K20406]
- MIOS (112414567): SEA/GATOR complex protein SEA4/MIOS [K20407]
- WDR24 (112409443): SEA/GATOR complex protein SEA2/WDR24 [K20408]
- WDR59 (112393413): SEA/GATOR complex protein SEA3/WDR59 [K20409]
- MAPKAP1 (112411292): target of rapamycin complex 2 subunit MAPKAP1/AVO1 [K20410]
- PRR5 (112394689): proline-rich protein 5 [K20411]
- PRR5L (112404543): proline-rich protein 5 [K20411]
- ULK1 (112396223): serine/threonine-protein kinase ULK1 isoform X1 [K21357; EC 2.7.11.1]
- CASTOR1 (112415115): cytosolic arginine sensor for mTORC1 subunit 1 [K23080]
- CASTOR2 (112401109): cytosolic arginine sensor for mTORC1 subunit 2 [K23081]

This pathway is mTOR signaling pathway - Neophocaena asiaeorientalis asiaeorientalis (Yangtze finless porpoise).
KEGG pathway nasi04150
Class: Environmental Information Processing > Signal transduction
